Pyrimidine synthesis in Prevotella dentasini JCM 15908
Subsystem of AGORA2 Prevotella dentasini JCM 15908, a genome-scale metabolic model of Prevotella dentasini JCM 15908, version 2.01. It holds 11 reactions and 14 genes.
Reactions are grouped by the subsystem they have in other AGORA2 strains.

reaction | equation | compartment | EC | gene rule | PMID
CBPS: Carbamoyl-Phosphate Synthase (Glutamine-Hydrolysing) | 2 ATP + L-glutamine + H2O + Bicarbonate → 2 ADP + Carbamoyl phosphate + L-glutamate + 2 H+ + phosphate | cytoplasm | 6.3.5.5 | JCM15908_RS06155 and JCM15908_RS10550 | -
ASPCT: aspartate carbamoyltransferase | L-aspartate + Carbamoyl phosphate → N-Carbamoyl-L-aspartate + H+ + phosphate | cytoplasm | 2.1.3.2 | JCM15908_RS05840 or JCM15908_RS05835 | -
DHORTS: Dihydroorotase | (S)-dihydroorotate + H2O ⇌ N-Carbamoyl-L-aspartate + H+ | cytoplasm | 3.5.2.3 | JCM15908_RS11620 | -
CTPS2: CTP Synthase (Glutamine) | ATP + L-glutamine + H2O + UTP → ADP + CTP + L-glutamate + 2 H+ + phosphate | cytoplasm | 6.3.4.2 | JCM15908_RS06245 | -
DHORD2: dihydoorotic acid dehydrogenase (quinone8) | (S)-dihydroorotate + Ubiquinone-8 → Orotate + Ubiquinol-8 | cytoplasm | 1.3.5.2 | unknown gene and JCM15908_RS05175 | -
OROTPT: Orotidine-5-phosphate pyrophosphate phosphoribosyltransferase | Orotate + 5-Phospho-alpha-D-ribose 1-diphosphate → Orotidine 5-phosphate + Diphosphate | cytoplasm | 2.4.2.10 | JCM15908_RS04135 | -
DHORD5: dihydroorotic acid (menaquinone-8) | (S)-dihydroorotate + Menaquinone 8 → Menaquinol 8 + Orotate | cytoplasm | 1.3.5.2 | JCM15908_RS05175 and unknown gene | -
URIK1: Uridine Kinase (ATP:Uridine) | ATP + Uridine → ADP + H+ + UMP | cytoplasm | 2.7.1.213, 2.7.1.48 | JCM15908_RS02345 | -
URIK2: uridine kinase (GTP:Uridine) | GTP + Uridine → GDP + H+ + UMP | cytoplasm | 2.7.1.48 | JCM15908_RS02345 | -
URIK3: uridine kinase (ITP:Uridine) | ITP(3-) + Uridine → H+ + IDP(3-) + UMP | cytoplasm | 2.7.1.48 | JCM15908_RS02345 | -
YUMPS: yUMP synthetase | alpha-D-Ribose 5-phosphate + uracil ⇌ H2O + Pseudouridine 5-phosphate | cytoplasm | 4.2.1.70 | (JCM15908_RS02025 and JCM15908_RS11130) or unknown genes and JCM15908_RS11200 and unknown gene and JCM15908_RS00250 and JCM15908_RS00860) | -

Genes: JCM15908_RS05840, JCM15908_RS05835, JCM15908_RS06155, JCM15908_RS10550, JCM15908_RS06245, JCM15908_RS05175, JCM15908_RS11620, JCM15908_RS04135, JCM15908_RS02345, JCM15908_RS02025, JCM15908_RS11130, JCM15908_RS11200, JCM15908_RS00250, JCM15908_RS00860